MapMan bin: Solute transport > carrier-mediated transport > DMT superfamily > NST-TPT group > nucleotide sugar transporter (UUAT)
Species: Punica granatum
Database: MapMan bin assignment (PLAZA 5.0)
Identifier: 24.2.1.1.11
Parent bin: Solute transport > carrier-mediated transport > DMT superfamily > NST-TPT group

Genes assigned to this bin (3):
- PGR031G0621
- PGR044G1018
- PGR142G4419
